Protein biosynthesis > translation initiation > Pre-Initiation Complex (PIC) module > eIF3 mRNA-to-PIC binding complex > component eIF3c
Vaccinium macrocarpon, MapMan bin assignment (PLAZA 5.0)

Identifier: 17.4.1.3.3
Parent bin: Protein biosynthesis > translation initiation > Pre-Initiation Complex (PIC) module > eIF3 mRNA-to-PIC binding complex

Genes assigned to this bin (1):
- vmacro07320
